# Protein modification > cysteine disulfide formation > endoplasmic reticulum > protein disulfide isomerase (PDI-S)

Organism: Solanum tuberosum
Source: MapMan bin assignment (PLAZA 5.0)

Genes assigned to this bin (1):
- LOC102601464 (protein disulfide-isomerase like 2-1-like)

Identifier: 18.12.1.6
Parent bin: Protein modification > cysteine disulfide formation > endoplasmic reticulum
